Butanoate metabolism - Labilibaculum antarcticum
KEGG pathway mbas00650
Organism: Labilibaculum antarcticum (Prokaryotes > Bacteria > Bacteroidota > Labilibaculum)
Derived from the reference map by orthology, which does not show that the pathway is active here.
Class: Metabolism > Carbohydrate metabolism

Reactions
  Acetyl-CoA <=> Acetoacetyl-CoA. 2 Acetyl-CoA <=> CoA + Acetoacetyl-CoA (R00238, EC 2.3.1.9). Catalysed by acetyl-CoA C-acetyltransferase: ALGA_2263, ALGA_3855.
  Acetoacetyl-CoA <=> Acetoacetate. Acetoacetyl-CoA + Acetate <=> Acetoacetate + Acetyl-CoA (R01359, EC 2.8.3.8). Catalysed by acetate CoA/acetoacetate CoA-transferase alpha subunit: ALGA_2253; acetate CoA/acetoacetate CoA-transferase beta subunit: ALGA_2262.
  Succinate <=> Fumarate. Quinone + Succinate <=> Hydroquinone + Fumarate (R02164, EC 1.3.5.1). Catalysed by succinate dehydrogenase flavoprotein subunit: ALGA_1569; succinate dehydrogenase iron-sulfur subunit: ALGA_1568; succinate dehydrogenase cytochrome b subunit: ALGA_1570.
  Pyruvate => (S)-2-Acetolactate. (S)-2-Acetolactate + CO2 <=> 2 Pyruvate (R00226, EC 2.2.1.6). Catalysed by acetolactate synthase I/II/III large subunit: ALGA_0739, ALGA_2472; acetolactate synthase I/III small subunit: ALGA_0738.
  (R)-Acetoin <=> (R,R)-Butane-2,3-diol. (R,R)-Butane-2,3-diol + NAD+ <=> (R)-Acetoin + NADH + H+ (R02946, EC 1.1.1.4). Catalysed by (R,R)-butanediol dehydrogenase / meso-butanediol dehydrogenase / diacetyl reductase: ALGA_0551.
  Diacetyl => (R)-Acetoin. (R)-Acetoin + NAD+ <=> Diacetyl + NADH + H+ (R02855, EC 1.1.1.303). Catalysed by (R,R)-butanediol dehydrogenase / meso-butanediol dehydrogenase / diacetyl reductase: ALGA_0551.
  Pyruvate => Acetyl-CoA. 2 Reduced ferredoxin + Acetyl-CoA + CO2 + 2 H+ <=> 2 Oxidized ferredoxin + Pyruvate + CoA (R01196, EC 1.2.7.1, 1.2.7.11). Catalysed by pyruvate ferredoxin oxidoreductase alpha subunit: ALGA_1355; pyruvate ferredoxin oxidoreductase beta subunit: ALGA_1354; pyruvate ferredoxin oxidoreductase delta subunit: ALGA_1356; pyruvate ferredoxin oxidoreductase gamma subunit: ALGA_1357; 2-oxoglutarate/2-oxoacid ferredoxin oxidoreductase subunit alpha: ALGA_1072, ALGA_2644; 2-oxoglutarate/2-oxoacid ferredoxin oxidoreductase subunit beta: ALGA_1071, ALGA_2645; pyruvate-ferredoxin/flavodoxin oxidoreductase: ALGA_2538.
  Butanoyl-CoA <=> Butanoylphosphate. Butanoyl-CoA + Orthophosphate <=> CoA + Butanoylphosphate (R01174, EC 2.3.1.19). Catalysed by phosphate butyryltransferase: ALGA_3610.
  Butanoyl-CoA => Crotonoyl-CoA. Butanoyl-CoA + FAD <=> FADH2 + Crotonoyl-CoA (R01175, EC 1.3.8.1). Catalysed by butyryl-CoA dehydrogenase: ALGA_2264.
  Butanoyl-CoA <=> Butanoic acid. Butanoyl-CoA + Acetate <=> Butanoic acid + Acetyl-CoA (R01179, EC 2.8.3.8). Catalysed by acetate CoA/acetoacetate CoA-transferase alpha subunit: ALGA_2253; acetate CoA/acetoacetate CoA-transferase beta subunit: ALGA_2262.
  Butanoic acid <=> Butanoylphosphate. ATP + Butanoic acid <=> ADP + Butanoylphosphate (R01688, EC 2.7.2.7). Catalysed by butyrate kinase: ALGA_1551, ALGA_3122, ALGA_3867.
  Crotonoyl-CoA <=> (S)-3-Hydroxybutanoyl-CoA. (S)-3-Hydroxybutanoyl-CoA <=> Crotonoyl-CoA + H2O (R03026, EC 4.2.1.150). Catalysed by short-chain-enoyl-CoA hydratase: ALGA_3853.
  (S)-3-Hydroxybutanoyl-CoA <=> Acetoacetyl-CoA. (S)-3-Hydroxybutanoyl-CoA + NAD+ <=> Acetoacetyl-CoA + NADH + H+ (R01975, EC 1.1.1.35). Catalysed by 3-hydroxyacyl-CoA dehydrogenase: ALGA_0885.
  Glutaconyl-1-CoA => Crotonoyl-CoA. Glutaconyl-1-CoA <=> Crotonoyl-CoA + CO2 (R03028, EC 1.3.8.6, 7.2.4.5). Catalysed by carboxybiotin decarboxylase: ALGA_0600; glutaconyl-CoA/methylmalonyl-CoA decarboxylase subunit gamma: ALGA_0601; glutaconyl-CoA/methylmalonyl-CoA decarboxylase subunit delta: ALGA_0602.
  meso-2,3-Butanediol <=> (S)-Acetoin. meso-2,3-Butanediol + NAD+ <=> (S)-Acetoin + NADH + H+ (R10504, EC 1.1.1.-). Catalysed by (R,R)-butanediol dehydrogenase / meso-butanediol dehydrogenase / diacetyl reductase: ALGA_0551.
